One subsystem of ecModel_batch (Yeast-Species-GEMs, ec_Komagataella_pastoris_GEM), a genome-scale metabolic model of Komagataella pastoris (genes given as their S. cerevisiae orthologs): 53 reactions and 20 genes.

1. L-serine hydro-lyase [adding 1-C-(indol-3-yl)glycerol 3-phosphate;L-tryptophan and glyceraldehyde-3-phosphate-forming], EC 4.2.1.20
   L-serine + (1S,2R)-1-C-(indol-3-yl)glycerol 3-phosphate → glyceraldehyde 3-phosphate + H2O + L-tryptophan  (cytoplasm)
   Genes: PAS_chr3_0634

2. tryptophan transaminase (No1)
   2-oxoglutarate + L-tryptophan + 7.9365e-07 prot_P53090 → indole-3-pyruvate + L-glutamate  (cytoplasm)
   Genes: ARO8

3. 2-aminoadipate transaminase (arm)
   2-oxoadipic acid + L-glutamate → pmet_r_0018  (cytoplasm)
   Genes: YER152C or ARO8 or BNA3

4. 2-aminoadipate transaminase (No1)
   pmet_r_0018 + 1.8038e-07 prot_P10356 → 2-oxoglutarate + L-2-aminoadipate  (cytoplasm)
   Genes: YER152C

5. aspartate transaminase (arm)
   2-oxoglutarate + L-aspartate → pmet_r_0216  (cytoplasm)
   Genes: AAT2 or AAT1

6. aspartate transaminase (No1)
   pmet_r_0216 + 5.2411e-07 prot_P23542 → L-glutamate + oxaloacetate  (cytoplasm)
   Genes: AAT2

7. histidinol-phosphate transaminase (No1)
   3-(imidazol-4-yl)-2-oxopropyl dihydrogen phosphate + L-glutamate + 8.9606e-08 prot_P07172 → 2-oxoglutarate + L-histidinol phosphate  (cytoplasm)
   Genes: HIS5

8. L-erythro-4-hydroxyglutamate:2-oxoglutarate aminotransferase (No1)
   2-oxoglutarate + erythro-4-hydroxy-L-glutamic acid + 8.6266e-07 prot_P23542 → 4-hydroxy-2-oxoglutarate + L-glutamate  (cytoplasm)
   Genes: AAT2

9. tyrosine transaminase (No1)
   3-(4-hydroxyphenyl)pyruvate + L-glutamate + 2.3148e-07 prot_P53090 → 2-oxoglutarate + L-tyrosine  (cytoplasm)
   Genes: ARO8

10. phenylalanine transaminase (No1)
   2-oxoglutarate + L-phenylalanine + 2.3148e-07 prot_P53090 → keto-phenylpyruvate + L-glutamate  (cytoplasm)
   Genes: ARO8

11. tryptophan transaminase (No1)
   keto-phenylpyruvate + L-tryptophan + 7.9365e-07 prot_P38840 → indole-3-pyruvate + L-phenylalanine  (cytoplasm)
   Genes: ARO9

12. phenylalanine transaminase (No1)
   L-phenylalanine + pyruvate + 2.3148e-07 prot_P38840 → keto-phenylpyruvate + L-alanine  (cytoplasm)
   Genes: ARO9

13. phenylalanine transaminase (reversible) (No1)
   keto-phenylpyruvate + L-glutamate + 2.3148e-07 prot_P53090 → 2-oxoglutarate + L-phenylalanine  (cytoplasm)
   Genes: ARO8

14. 2-aminoadipate transaminase (reversible) (arm)
   2-oxoglutarate + L-2-aminoadipate → pmet_r_0018_REV  (cytoplasm)
   Genes: YER152C or ARO8 or BNA3

15. 2-aminoadipate transaminase (reversible) (No1)
   9.992e-07 prot_P10356 + pmet_r_0018_REV → 2-oxoadipic acid + L-glutamate  (cytoplasm)
   Genes: YER152C

16. aspartate transaminase (reversible) (arm)
   L-glutamate + oxaloacetate → pmet_r_0216_REV  (cytoplasm)
   Genes: AAT2 or AAT1

17. aspartate transaminase (reversible) (No1)
   4.1459e-07 prot_P23542 + pmet_r_0216_REV → 2-oxoglutarate + L-aspartate  (cytoplasm)
   Genes: AAT2

18. tyrosine transaminase (reversible) (No1)
   2-oxoglutarate + L-tyrosine + 5.5556e-07 prot_P53090 → 3-(4-hydroxyphenyl)pyruvate + L-glutamate  (cytoplasm)
   Genes: ARO8

19. tyrosine transaminase (No1)
   3-(4-hydroxyphenyl)pyruvate + L-alanine + 1.8038e-07 prot_P38840 → L-tyrosine + pyruvate  (cytoplasm)
   Genes: ARO9

20. tyrosine transaminase (reversible) (No1)
   L-tyrosine + pyruvate + 5.5556e-07 prot_P38840 → 3-(4-hydroxyphenyl)pyruvate + L-alanine  (cytoplasm)
   Genes: ARO9

21. phenylalanine transaminase (reversible) (No1)
   keto-phenylpyruvate + L-alanine + 1.8038e-07 prot_P38840 → L-phenylalanine + pyruvate  (cytoplasm)
   Genes: ARO9

22. aspartate transaminase (reversible) (No2)
   4.1459e-07 prot_Q01802 + pmet_r_0216_REV → 2-oxoglutarate + L-aspartate  (cytoplasm)
   Genes: AAT1

23. 2-aminoadipate transaminase (reversible) (No2)
   9.992e-07 prot_P53090 + pmet_r_0018_REV → 2-oxoadipic acid + L-glutamate  (cytoplasm)
   Genes: ARO8

24. 2-aminoadipate transaminase (reversible) (No3)
   3.6216e-05 prot_P47039 + pmet_r_0018_REV → 2-oxoadipic acid + L-glutamate  (cytoplasm)
   Genes: BNA3

25. aspartate transaminase (No2)
   pmet_r_0216 + 5.2411e-07 prot_Q01802 → L-glutamate + oxaloacetate  (cytoplasm)
   Genes: AAT1

26. 2-aminoadipate transaminase (No2)
   pmet_r_0018 + 2.3148e-07 prot_P53090 → 2-oxoglutarate + L-2-aminoadipate  (cytoplasm)
   Genes: ARO8

27. 2-aminoadipate transaminase (No3)
   pmet_r_0018 + 1.8038e-07 prot_P47039 → 2-oxoglutarate + L-2-aminoadipate  (cytoplasm)
   Genes: BNA3

28. 2-deoxy-D-arabino-heptulosonate 7-phosphate synthetase (arm)
   D-erythrose 4-phosphate + H2O + phosphoenolpyruvate → pmet_r_0020  (mitochondrion)
   Genes: ARO3 or ARO4

29. 2-deoxy-D-arabino-heptulosonate 7-phosphate synthetase (No1)
   pmet_r_0020 [mitochondrion] + 2.2769e-06 prot_P14843 [cytoplasm] → 7-phospho-2-dehydro-3-deoxy-D-arabino-heptonic acid [mitochondrion] + phosphate [mitochondrion]
   Genes: ARO3

30. 2-deoxy-D-arabino-heptulosonate 7-phosphate synthetase (No2)
   pmet_r_0020 [mitochondrion] + 2.2769e-06 prot_P32449 [cytoplasm] → 7-phospho-2-dehydro-3-deoxy-D-arabino-heptonic acid [mitochondrion] + phosphate [mitochondrion]
   Genes: ARO4

31. 3-deoxy-D-arabino-heptulosonate 7-phosphate synthetase (arm)
   D-erythrose 4-phosphate + H2O + phosphoenolpyruvate → pmet_r_0042  (cytoplasm)
   Genes: ARO4 or ARO3

32. 3-deoxy-D-arabino-heptulosonate 7-phosphate synthetase (No1)
   2.2769e-06 prot_P32449 + pmet_r_0042 → 7-phospho-2-dehydro-3-deoxy-D-arabino-heptonic acid + phosphate  (cytoplasm)
   Genes: ARO4

33. 3-dehydroquinate synthase (No1)
   7-phospho-2-dehydro-3-deoxy-D-arabino-heptonic acid + 1.1111e-08 prot_P08566 → 3-dehydroquinate + phosphate  (cytoplasm)
   Genes: ARO1

34. 3-dehydroquinate dehydratase (No1)
   3-dehydroquinate + 8.9606e-07 prot_P08566 → 3-dehydroshikimate + H2O  (cytoplasm)
   Genes: ARO1

35. shikimate dehydrogenase (No1)
   3-dehydroshikimate + H+ + NADPH + 8.4431e-07 prot_P08566 → NADP(+) + shikimate  (cytoplasm)
   Genes: ARO1

36. prephenate dehydrogenase (NADP) (No1)
   NADP(+) + prephenate + 1.0562e-05 prot_P20049 → 3-(4-hydroxyphenyl)pyruvate + carbon dioxide + NADPH  (cytoplasm)
   Genes: TYR1

37. shikimate kinase (No1)
   ATP + shikimate + 6.4901e-07 prot_P08566 → 3-phosphoshikimic acid + ADP + H+  (cytoplasm)
   Genes: ARO1

38. 3-phosphoshikimate 1-carboxyvinyltransferase (No1)
   3-phosphoshikimic acid + phosphoenolpyruvate + 2.7778e-06 prot_P08566 → 5-O-(1-carboxyvinyl)-3-phosphoshikimic acid + phosphate  (cytoplasm)
   Genes: ARO1

39. chorismate synthase (No1)
   5-O-(1-carboxyvinyl)-3-phosphoshikimic acid + 0.00031928 prot_P28777 → chorismate + phosphate  (cytoplasm)
   Genes: ARO2

40. anthranilate synthase (No1)
   chorismate + L-glutamine + 7.2527e-07 prot_P00899 + 7.2527e-07 prot_P00937 → anthranilate + H+ + L-glutamate + pyruvate  (cytoplasm)
   Genes: TRP2 and TRP3

41. anthranilate phosphoribosyltransferase (No1)
   anthranilate + PRPP + 6.3131e-05 prot_P07285 → diphosphate + N-(5-phospho-beta-D-ribosyl)anthranilate  (cytoplasm)
   Genes: TRP4

42. phosphoribosylanthranilate isomerase (No1)
   N-(5-phospho-beta-D-ribosyl)anthranilate + 2.1368e-06 prot_P00912 → 1-(2-carboxyphenylamino)-1-deoxy-D-ribulose 5-phosphate  (cytoplasm)
   Genes: TRP1

43. indole-3-glycerol-phosphate synthase (No1)
   1-(2-carboxyphenylamino)-1-deoxy-D-ribulose 5-phosphate + H+ + 2.5025e-05 prot_P00937 → 1-C-(indol-3-yl)glycerol 3-phosphate + carbon dioxide + H2O  (cytoplasm)
   Genes: TRP3

44. tryptophan synthase (indoleglycerol phosphate) (No1)
   1-C-(indol-3-yl)glycerol 3-phosphate + L-serine + 5.7618e-06 prot_P00931 → glyceraldehyde 3-phosphate + H2O + L-tryptophan  (cytoplasm)
   Genes: TRP5

45. chorismate mutase (No1)
   chorismate + 7.5896e-10 prot_P32178 → prephenate  (cytoplasm)
   Genes: ARO7

46. prephenate dehydratase (No1)
   H+ + prephenate + 1.4378e-07 prot_P32452 → carbon dioxide + H2O + keto-phenylpyruvate  (cytoplasm)
   Genes: PHA2

47. 3-deoxy-D-arabino-heptulosonate 7-phosphate synthetase (No2)
   2.2769e-06 prot_P14843 + pmet_r_0042 → 7-phospho-2-dehydro-3-deoxy-D-arabino-heptonic acid + phosphate  (cytoplasm)
   Genes: ARO3

48. aspartate transaminase (No1)
   L-glutamate [mitochondrion] + oxaloacetate [mitochondrion] + 4.1459e-07 prot_Q01802 [cytoplasm] → 2-oxoglutarate [mitochondrion] + L-aspartate [mitochondrion]
   Genes: AAT1

49. L-erythro-4-hydroxyglutamate:2-oxoglutarate aminotransferase (No1)
   2-oxoglutarate [mitochondrion] + erythro-4-hydroxy-L-glutamic acid [mitochondrion] + 8.6266e-07 prot_Q01802 [cytoplasm] → 4-hydroxy-2-oxoglutarate [mitochondrion] + L-glutamate [mitochondrion]
   Genes: AAT1

50. aspartate transaminase (No1)
   2-oxoglutarate [peroxisome] + L-aspartate [peroxisome] + 5.2411e-07 prot_P23542 [cytoplasm] → L-glutamate [peroxisome] + oxaloacetate [peroxisome]
   Genes: AAT2

51. tyrosine transaminase (No1)
   3-(4-hydroxyphenyl)pyruvate [peroxisome] + L-glutamate [peroxisome] + 4.1459e-07 prot_P23542 [cytoplasm] → 2-oxoglutarate [peroxisome] + L-tyrosine [peroxisome]
   Genes: AAT2

52. L-erythro-4-hydroxyglutamate:2-oxoglutarate aminotransferase (No1)
   2-oxoglutarate [peroxisome] + erythro-4-hydroxy-L-glutamic acid [peroxisome] + 8.6266e-07 prot_P23542 [cytoplasm] → 4-hydroxy-2-oxoglutarate [peroxisome] + L-glutamate [peroxisome]
   Genes: AAT2

53. aspartate transaminase (reversible) (No1)
   L-glutamate [peroxisome] + oxaloacetate [peroxisome] + 4.1459e-07 prot_P23542 [cytoplasm] → 2-oxoglutarate [peroxisome] + L-aspartate [peroxisome]
   Genes: AAT2

Subsystem: Phenylalanine, tyrosine and tryptophan biosynthesis